Organism: Amorphotheca resinae ATCC 22711. Proteins placed by automatic annotation (unreviewed entries).

Member: ribonucleoside-diphosphate reductase (EC 1.17.4.1). Genes: M430DRAFT_62352 (A0A2T3BCK6)
  a 2'-deoxyribonucleoside 5'-diphosphate + [thioredoxin]-disulfide + H2O = a ribonucleoside 5'-diphosphate + [thioredoxin]-dithiol [RHEA:23252]

Pathway: DNA replication (genetic information processing) in Amorphotheca resinae ATCC 22711.
